Pectin degradation in Aspergillus bombycis

Class: Glycan metabolism. Proteins placed by automatic annotation (unreviewed entries).

Sub-pathway: 2-dehydro-3-deoxy-D-gluconate from pectin
Step 1 of 5: pectinesterase (EC 3.1.1.11). Genes: ABOM_010550 (A0A1F7ZN12), ABOM_005580 (A0A1F8A0V9), ABOM_003909 (A0A1F8A671)
  [(1->4)-alpha-D-galacturonosyl methyl ester](n) + n H2O = [(1->4)-alpha-D-galacturonosyl](n) + n methanol + n H(+) [RHEA:22380]

Not placed at a step:
Other members. Genes: ABOM_004804 (A0A1F8A3S9)
